# Cell cycle organisation > mitosis and meiosis > meiotic recombination > meiotic crossover > FANCM-MHF DNA remodeling complex

Organism: Physcomitrium patens
Source: MapMan bin assignment (PLAZA 5.0)

Cell cycle organisation > mitosis and meiosis > meiotic recombination > meiotic crossover > FANCM-MHF DNA remodeling complex > DNA translocase component FANCM (1):
- LOC112273298 (DEAD-box ATP-dependent RNA helicase FANCM)

Cell cycle organisation > mitosis and meiosis > meiotic recombination > meiotic crossover > FANCM-MHF DNA remodeling complex > component MHF1 (1):
- Pp3c2_1780

Cell cycle organisation > mitosis and meiosis > meiotic recombination > meiotic crossover > FANCM-MHF DNA remodeling complex > component MHF2 (1):
- LOC112292675 (protein MHF2 homolog)

Identifier: 13.3.5.5.4
Parent bin: Cell cycle organisation > mitosis and meiosis > meiotic recombination > meiotic crossover
Child terms with annotated genes: Cell cycle organisation > mitosis and meiosis > meiotic recombination > meiotic crossover > FANCM-MHF DNA remodeling complex > DNA translocase component FANCM (1); Cell cycle organisation > mitosis and meiosis > meiotic recombination > meiotic crossover > FANCM-MHF DNA remodeling complex > component MHF1 (1); Cell cycle organisation > mitosis and meiosis > meiotic recombination > meiotic crossover > FANCM-MHF DNA remodeling complex > component MHF2 (1)
